UMP biosynthesis via de novo pathway in Acidiphilium cryptum JF-5

Class: Pyrimidine metabolism. Proteins placed by automatic annotation (unreviewed entries).

Sub-pathway: (S)-dihydroorotate from bicarbonate
Step 1 of 3: carbamoyl-phosphate synthase (glutamine-hydrolyzing) (EC 6.3.5.5); glutaminase (EC 3.5.1.2). Genes: carA (Acry_0912, A5FWZ9)
  hydrogencarbonate + L-glutamine + 2 ATP + H2O = carbamoyl phosphate + L-glutamate + 2 ADP + phosphate + 2 H(+) [RHEA:18633]
  L-glutamine + H2O = L-glutamate + NH4(+) [RHEA:15889]
Step 1 of 3: carbamoyl-phosphate synthase (glutamine-hydrolyzing) (EC 6.3.5.5); carbamoyl-phosphate synthase (ammonia) (EC 6.3.4.16). Genes: carB (Acry_0911, A5FWZ8)
  hydrogencarbonate + L-glutamine + 2 ATP + H2O = carbamoyl phosphate + L-glutamate + 2 ADP + phosphate + 2 H(+) [RHEA:18633]
  hydrogencarbonate + NH4(+) + 2 ATP = carbamoyl phosphate + 2 ADP + phosphate + 2 H(+) [RHEA:18029]

Sub-pathway: orotate from (S)-dihydroorotate (quinone route)
Step 1 of 1: dihydroorotate dehydrogenase (quinone) (EC 1.3.5.2). Genes: Acry_1961 (A5FZY0)
  (S)-dihydroorotate + a quinone = orotate + a quinol [RHEA:30187]

Sub-pathway: UMP from orotate
Step 1 of 2: orotate phosphoribosyltransferase (EC 2.4.2.10). Genes: pyrE (Acry_0566, A5FW08)
  orotidine 5'-phosphate + diphosphate = orotate + 5-phospho-alpha-D-ribose 1-diphosphate [RHEA:10380]
Step 2 of 2: orotidine-5'-phosphate decarboxylase (EC 4.1.1.23). Genes: pyrF (Acry_1721, A5FZ93)
  orotidine 5'-phosphate + H(+) = UMP + CO2 [RHEA:11596]
